D-tagatose 6-phosphate degradation in Ktedonospora formicarum

Class: Carbohydrate metabolism. Proteins placed by automatic annotation (unreviewed entries).

Sub-pathway: D-glyceraldehyde 3-phosphate and glycerone phosphate from D-tagatose 6-phosphate
Step 2 of 2: tagatose-bisphosphate aldolase (EC 4.1.2.40). Genes: KSX_42790 (A0A8J3HZN3), KSX_14640 (A0A8J3MR02)
  D-tagatofuranose 1,6-bisphosphate = D-glyceraldehyde 3-phosphate + dihydroxyacetone phosphate [RHEA:22948]
